Organism: Zymoseptoria tritici ST99CH_3D7. Proteins placed by automatic annotation (unreviewed entries).

Sub-pathway: 4-aminobenzoate from chorismate
Step 1 of 2: aminodeoxychorismate synthase (EC 2.6.1.85). Genes: ZT3D7_G3241 (A0A1X7RL03)
  chorismate + L-glutamine = 4-amino-4-deoxychorismate + L-glutamate [RHEA:11672]

Sub-pathway: 7,8-dihydrofolate from 2-amino-4-hydroxy-6-hydroxymethyl-7,8-dihydropteridine diphosphate and 4-aminobenzoate
Step 1 of 2: dihydropteroate synthase (EC 2.5.1.15); 2-amino-4-hydroxy-6-hydroxymethyldihydropteridine diphosphokinase (EC 2.7.6.3); dihydroneopterin aldolase (EC 4.1.2.25). Genes: ZT3D7_G5474 (A0A1X7RSY8)
  (7,8-dihydropterin-6-yl)methyl diphosphate + 4-aminobenzoate = 7,8-dihydropteroate + diphosphate [RHEA:19949]
  6-hydroxymethyl-7,8-dihydropterin + ATP = (7,8-dihydropterin-6-yl)methyl diphosphate + AMP + H(+) [RHEA:11412]
  7,8-dihydroneopterin = 6-hydroxymethyl-7,8-dihydropterin + glycolaldehyde [RHEA:10540]

Not placed at a step:
Other members. Genes: ZT3D7_G3915 (A0A1X7RMX8)

Pathway: tetrahydrofolate biosynthesis (cofactor biosynthesis) in Zymoseptoria tritici ST99CH_3D7.
